Isoprenoid biosynthesis in Salinispira pacifica L21-RPul-D2

Genome GCF_000507245.1 (Spirochaetota); 8 of 18 orthologous groups present.

- GpsA, Glycerol-3-phosphate dehydrogenase (COG0240; EC 1.1.1.94): L21SP2_RS01440 (WP_024266673.1, 368 aa)
- PksG, 3-hydroxy-3-methylglutaryl CoA synthase (COG3425; EC 2.3.3.10): L21SP2_RS02000 (WP_024266780.1, 408 aa), L21SP2_RS13900 (WP_041403179.1, 427 aa)
- HMG1, Hydroxymethylglutaryl-CoA reductase (COG1257; EC 1.1.1.34): L21SP2_RS17560 (WP_024269203.1, 873 aa)
- ERG12, Mevalonate kinase (COG1577; EC 2.7.1.36): L21SP2_RS13935 (WP_024269209.1, 359 aa)
- ERG8, Phosphomevalonate kinase (COG3890; EC 2.7.4.2): L21SP2_RS13930 (WP_024269208.1, 254 aa)
- MVD1, Mevalonate pyrophosphate decarboxylase (COG3407; EC 4.1.1.33): L21SP2_RS13920 (WP_169730486.1, 313 aa)
- LldD, Isopentenyl-diphosphate delta-isomerase (COG1304; EC 5.3.3.2): L21SP2_RS17560 (WP_024269203.1, 873 aa)
- IspA, Geranylgeranyl pyrophosphate synthase (COG0142; EC 2.5.1.10): L21SP2_RS08975 (WP_024268190.1, 354 aa), L21SP2_RS17755 (WP_024269693.1, 384 aa)
Not found in this genome: GlpA (COG0578), DAK1 (COG2376), GldA (COG0371), Idi (COG1443), Dxr (COG0743), IspD (COG1211), IspE (COG1947), IspF (COG0245), IspG (COG0821), IspH (COG0761)
